S-adenosyl-L-methionine biosynthesis in Thalassotalea litorea

Class: Amino-acid biosynthesis. Proteins placed by automatic annotation (unreviewed entries).

Sub-pathway: S-adenosyl-L-methionine from L-methionine
Step 1 of 1: methionine adenosyltransferase (EC 2.5.1.6). Genes: metK (FE810_04680, A0A5R9IRX3)
  L-methionine + ATP + H2O = S-adenosyl-L-methionine + phosphate + diphosphate [RHEA:21080]
